Pathway: Glycolysis / Gluconeogenesis - Serpula lacrymans
KEGG pathway sla00010
Organism: Serpula lacrymans (Eukaryotes > Fungi > Basidiomycetes > Agaricomycetes)
Derived from the reference map by orthology, which does not show that the pathway is active here.
Only part of this genome's gene assignments is listed here.
Class: Metabolism > Carbohydrate metabolism

Glycolysis is the process of converting glucose into pyruvate and generating small amounts of ATP (energy) and NADH (reducing power). It is a central pathway that produces important precursor metabolites: six-carbon compounds of glucose-6P and fructose-6P and three-carbon compounds of glycerone-P, glyceraldehyde-3P, glycerate-3P, phosphoenolpyruvate, and pyruvate. Acetyl-CoA, another important precursor metabolite, is produced by oxidative decarboxylation of pyruvate. When the enzyme genes of this pathway are examined in completely sequenced genomes, the reaction steps of three-carbon compounds from glycerone-P to pyruvate form a conserved core module, which is found in almost all organisms and which sometimes contains operon structures in bacterial genomes. Gluconeogenesis is a synthesis pathway of glucose from noncarbohydrate precursors. It is essentially a reversal of glycolysis with minor variations of alternative paths.

## Glycolysis (Embden-Meyerhof pathway), glucose => pyruvate (module M00001, complete in this genome)
Step 1: alpha-D-Glucose => alpha-D-Glucose 6-phosphate. ATP + alpha-D-Glucose <=> ADP + alpha-D-Glucose 6-phosphate (R01786, EC 2.7.1.1). Catalysed by hexokinase: SERLADRAFT_434990, SERLADRAFT_464226.
Step 2: alpha-D-Glucose 6-phosphate <=> D-Fructose 6-phosphate (R13199, EC 5.3.1.9). Catalysed by glucose-6-phosphate isomerase: SERLADRAFT_377243.
Step 3: D-Fructose 6-phosphate => D-Fructose 1,6-bisphosphate. ATP + D-Fructose 6-phosphate <=> ADP + D-Fructose 1,6-bisphosphate (R00756, EC 2.7.1.11). Catalysed by 6-phosphofructokinase 1: SERLADRAFT_361445.
Step 4: D-Fructose 1,6-bisphosphate <=> Glycerone phosphate + D-Glyceraldehyde 3-phosphate (R01068, EC 4.1.2.13). Catalysed by fructose-bisphosphate aldolase, class I: SERLADRAFT_439223; fructose-bisphosphate aldolase, class II: SERLADRAFT_381350, SERLADRAFT_454436, SERLADRAFT_459706.
Step 5: Glycerone phosphate <=> D-Glyceraldehyde 3-phosphate. D-Glyceraldehyde 3-phosphate <=> Glycerone phosphate (R01015, EC 5.3.1.1). Catalysed by triosephosphate isomerase (TIM): SERLADRAFT_478706.
Step 6: D-Glyceraldehyde 3-phosphate <=> 3-Phospho-D-glyceroyl phosphate. D-Glyceraldehyde 3-phosphate + Orthophosphate + NAD+ <=> 3-Phospho-D-glyceroyl phosphate + NADH + H+ (R01061, EC 1.2.1.12). Catalysed by glyceraldehyde 3-phosphate dehydrogenase (phosphorylating): SERLADRAFT_477980.
Step 7: 3-Phospho-D-glyceroyl phosphate <=> 3-Phospho-D-glycerate. ATP + 3-Phospho-D-glycerate <=> ADP + 3-Phospho-D-glyceroyl phosphate (R01512, EC 2.7.2.3). Catalysed by phosphoglycerate kinase: SERLADRAFT_474052.
Step 8: 3-Phospho-D-glycerate <=> 2-Phospho-D-glycerate. 2-Phospho-D-glycerate <=> 3-Phospho-D-glycerate (R01518, EC 5.4.2.12). Catalysed by 2,3-bisphosphoglycerate-independent phosphoglycerate mutase: SERLADRAFT_374653.
Step 9: 2-Phospho-D-glycerate <=> Phosphoenolpyruvate. 2-Phospho-D-glycerate <=> Phosphoenolpyruvate + H2O (R00658, EC 4.2.1.11). Catalysed by enolase 1/2/3: eno2 (SERLADRAFT_480063).
Step 10: Phosphoenolpyruvate => Pyruvate. ATP + Pyruvate <=> ADP + Phosphoenolpyruvate (R00200, EC 2.7.1.40). Catalysed by pyruvate kinase: SERLADRAFT_364683.

## Gluconeogenesis, oxaloacetate => fructose-6P (module M00003, complete in this genome)
Step 1: Oxaloacetate => Phosphoenolpyruvate. ATP + Oxaloacetate <=> ADP + Phosphoenolpyruvate + CO2 (R00341, EC 4.1.1.49). Catalysed by phosphoenolpyruvate carboxykinase (ATP): SERLADRAFT_355562.
Step 2: Phosphoenolpyruvate <=> 2-Phospho-D-glycerate. Reaction R00658 (eno2), as in step 9 of module M00001.
Step 3: 2-Phospho-D-glycerate <=> 3-Phospho-D-glycerate. Reaction R01518 (SERLADRAFT_374653), as in step 8 of module M00001.
Step 4: 3-Phospho-D-glycerate <=> 3-Phospho-D-glyceroyl phosphate. Reaction R01512 (SERLADRAFT_474052), as in step 7 of module M00001.
Step 5: 3-Phospho-D-glyceroyl phosphate <=> D-Glyceraldehyde 3-phosphate. Reaction R01061 (SERLADRAFT_477980), as in step 6 of module M00001.
Step 6: D-Glyceraldehyde 3-phosphate <=> Glycerone phosphate. Reaction R01015 (SERLADRAFT_478706), as in step 5 of module M00001.
Step 7: Glycerone phosphate + D-Glyceraldehyde 3-phosphate <=> D-Fructose 1,6-bisphosphate. Reaction R01068 (SERLADRAFT_439223, SERLADRAFT_381350, SERLADRAFT_454436, SERLADRAFT_459706), as in step 4 of module M00001.
Step 8: D-Fructose 1,6-bisphosphate => D-Fructose 6-phosphate. D-Fructose 1,6-bisphosphate + H2O <=> D-Fructose 6-phosphate + Orthophosphate (R00762, EC 3.1.3.11). Catalysed by fructose-1,6-bisphosphatase I: SERLADRAFT_480646.

## Pyruvate oxidation, pyruvate => acetyl-CoA (module M00307, complete in this genome)
Step 1: Pyruvate + Thiamin diphosphate => 2-(alpha-Hydroxyethyl)thiamine diphosphate. Pyruvate + Thiamin diphosphate <=> 2-(alpha-Hydroxyethyl)thiamine diphosphate + CO2 (R00014, EC 1.2.4.1, 4.1.1.1). Catalysed by pyruvate dehydrogenase E1 component subunit alpha: SERLADRAFT_399193; pyruvate dehydrogenase E1 component subunit beta: SERLADRAFT_346808; pyruvate decarboxylase: SERLADRAFT_469702.
Step 2: 2-(alpha-Hydroxyethyl)thiamine diphosphate + Enzyme N6-(lipoyl)lysine <=> [Dihydrolipoyllysine-residue acetyltransferase] S-acetyldihydrolipoyllysine + Thiamin diphosphate (R03270, EC 1.2.4.1). Catalysed by pyruvate dehydrogenase E1 component subunit alpha: SERLADRAFT_399193; pyruvate dehydrogenase E1 component subunit beta: SERLADRAFT_346808.
Step 3: [Dihydrolipoyllysine-residue acetyltransferase] S-acetyldihydrolipoyllysine <=> Acetyl-CoA + Enzyme N6-(dihydrolipoyl)lysine. Acetyl-CoA + Enzyme N6-(dihydrolipoyl)lysine <=> CoA + [Dihydrolipoyllysine-residue acetyltransferase] S-acetyldihydrolipoyllysine (R02569, EC 2.3.1.12). Catalysed by pyruvate dehydrogenase E2 component (dihydrolipoyllysine-residue acetyltransferase): SERLADRAFT_458765.
* Alternative to steps 1-3: Pyruvate => Acetyl-CoA. Pyruvate + CoA + NAD+ <=> Acetyl-CoA + CO2 + NADH + H+ (R00209, EC 1.2.1.104). Catalysed by pyruvate dehydrogenase E1 component subunit alpha: SERLADRAFT_399193; pyruvate dehydrogenase E1 component subunit beta: SERLADRAFT_346808; dihydrolipoyl dehydrogenase: SERLADRAFT_478491; pyruvate dehydrogenase E2 component (dihydrolipoyllysine-residue acetyltransferase): SERLADRAFT_458765.
Step 4: Enzyme N6-(dihydrolipoyl)lysine <=> Enzyme N6-(lipoyl)lysine. Enzyme N6-(dihydrolipoyl)lysine + NAD+ <=> Enzyme N6-(lipoyl)lysine + NADH + H+ (R07618, EC 1.8.1.4). Catalysed by dihydrolipoyl dehydrogenase: SERLADRAFT_478491.

## Further reactions
* alpha-D-Glucose <=> beta-D-Glucose (R01602, EC 5.1.3.3). Catalysed by aldose 1-epimerase: SERLADRAFT_449005, SERLADRAFT_461988.
* beta-D-Glucose => beta-D-Glucose 6-phosphate. ATP + beta-D-Glucose <=> ADP + beta-D-Glucose 6-phosphate (R01600, EC 2.7.1.1). Catalysed by hexokinase: SERLADRAFT_434990, SERLADRAFT_464226.
* alpha-D-Glucose 6-phosphate <=> beta-D-Glucose 6-phosphate (R02739, EC 5.1.3.15, 5.3.1.9). Catalysed by glucose-6-phosphate 1-epimerase: SERLADRAFT_456343; glucose-6-phosphate isomerase: SERLADRAFT_377243.
* alpha-D-Glucose 6-phosphate <=> beta-D-Fructose 6-phosphate (R02740, EC 5.3.1.9). Catalysed by glucose-6-phosphate isomerase: SERLADRAFT_377243.
* Acetate => Acetyl-CoA. ATP + Acetate + CoA <=> AMP + Diphosphate + Acetyl-CoA (R00235, EC 6.2.1.1). Catalysed by acetyl-CoA synthetase: SERLADRAFT_364214.
* 2-(alpha-Hydroxyethyl)thiamine diphosphate => Acetaldehyde. Acetaldehyde + Thiamin diphosphate <=> 2-(alpha-Hydroxyethyl)thiamine diphosphate (R00755, EC 4.1.1.1). Catalysed by pyruvate decarboxylase: SERLADRAFT_469702.
* Acetaldehyde <=> Acetate. Acetaldehyde + NAD+ + H2O <=> Acetate + NADH + H+ (R00710, EC 1.2.1.3). Catalysed by aldehyde dehydrogenase (NAD+): SERLADRAFT_362195, SERLADRAFT_411430, SERLADRAFT_458233, SERLADRAFT_471246, SERLADRAFT_471507, SERLADRAFT_478478; aldehyde dehydrogenase family 7 member A1: SERLADRAFT_464165.
* Ethanol <=> Acetaldehyde. Ethanol + NAD+ <=> Acetaldehyde + NADH + H+ (R00754, EC 1.1.1.1). Catalysed by S-(hydroxymethyl)glutathione dehydrogenase / alcohol dehydrogenase: SERLADRAFT_354673; alcohol dehydrogenase, propanol-preferring: SERLADRAFT_457760, SERLADRAFT_475179.
* D-Glucose 1-phosphate <=> alpha-D-Glucose 6-phosphate (R00959, EC 5.4.2.2). Catalysed by phosphoglucomutase: SERLADRAFT_473267.

## Modules complete in this genome
* Glycolysis, core module involving three-carbon compounds (M00002)
* Gluconeogenesis, oxaloacetate => fructose-6P (M00003)
* Glycolysis (Embden-Meyerhof pathway), glucose => pyruvate (M00001)
* Pyruvate oxidation, pyruvate => acetyl-CoA (M00307)
